7-cyano-7-deazaguanine biosynthesis in Iodidimonas nitroreducens

Class: Purine metabolism. Proteins placed by automatic annotation (unreviewed entries).

Member: 7-carboxy-7-deazaguanine synthase (EC 4.3.99.3). Genes: queE (JCM17846_28420, A0A5A7NCG4)
  6-carboxy-5,6,7,8-tetrahydropterin + H(+) = 7-carboxy-7-carbaguanine + NH4(+) [RHEA:27974]
Member: 7-cyano-7-deazaguanine synthase (EC 6.3.4.20). Genes: queC (JCM17846_28430, A0A5A7N9W8)
  7-carboxy-7-carbaguanine + NH4(+) + 2 ATP = 7-cyano-7-carbaguanine + 2 AMP + 2 diphosphate + 2 H(+) [RHEA:27982]
